UMP biosynthesis via salvage pathway in Methanolobus tindarius DSM 2278

Class: Pyrimidine metabolism. Proteins placed by automatic annotation (unreviewed entries).

Sub-pathway: UMP from uracil
Step 1 of 1: uracil phosphoribosyltransferase (EC 2.4.2.9). Genes: upp (MettiDRAFT_2846, W9DRF2)
  UMP + diphosphate = 5-phospho-alpha-D-ribose 1-diphosphate + uracil [RHEA:13017]
